Ribosome biogenesis in eukaryotes - Pieris rapae (cabbage white)
KEGG pathway prap03008
Organism: Pieris rapae (cabbage white) (Eukaryotes > Animals > Insects > Lepidoptera)
Derived from the reference map by orthology, which does not show that the pathway is active here.
Class: Genetic Information Processing > Translation

[Genes]
  CkIIbeta (111000668): casein kinase II subunit beta-like isoform X1 [K03115]
  111000683: casein kinase II subunit beta [K03115]
  CkIIalpha (111004043): casein kinase II subunit alpha [K03097; EC 2.7.11.1]
  Mat89Ba (111001011): nucleolar protein 6 [K14544]
  111003472: ribosomal RNA-processing protein 7 homolog A [K14545]
  110999379: WD repeat-containing protein 43 [K14546]
  l(3)72Dn (110992171): U3 small nucleolar RNA-associated protein 4 homolog [K14548]
  110998803: U3 small nucleolar RNA-associated protein 15 homolog [K14549]
  l(2)k09022 (110994264): HEAT repeat-containing protein 1 [K14550]
  l(2)05287 (110992961): WD repeat-containing protein 75 [K14552]
  wcd (111004089): U3 small nucleolar RNA-associated protein 18 homolog [K14553]
  110996205: WD repeat-containing protein 36 [K14554]
  110993580: transducin beta-like protein 3 [K14555]
  110999054: WD repeat-containing protein 3 [K14556]
  111003089: U3 small nucleolar RNA-associated protein 6 homolog [K14557]
  110999348: periodic tryptophan protein 2 homolog [K14558]
  111001156: U3 small nucleolar ribonucleoprotein protein MPP10 [K14559]
  110991860: U3 small nucleolar ribonucleoprotein protein IMP3 [K14560]
  110997872: U3 small nucleolar ribonucleoprotein protein IMP4 [K14561]
  Fib (110999382): rRNA 2'-O-methyltransferase fibrillarin isoform X1 [K14563; EC 2.1.1.-]
  Nop56 (111002883): nucleolar protein 56 [K14564]
  nop5 (110991281): nucleolar protein 58 [K14565]
  hoip (111003458): NHP2-like protein 1 [K12845]
  Nop60B (111002452): H/ACA ribonucleoprotein complex subunit 4 [K11131; EC 5.4.99.-]
  NHP2 (110994085): H/ACA ribonucleoprotein complex subunit 2-like protein [K11129]
  Gar1 (111004491): probable H/ACA ribonucleoprotein complex subunit 1 [K11128]
  Nop10 (110993099): H/ACA ribonucleoprotein complex subunit 3 [K11130]
  Bka (110999725): rRNA-processing protein FCF1 homolog [K14566]
  110997244: U3 small nucleolar RNA-associated protein 14 homolog A [K14567]
  drosha (110991356): ribonuclease 3 [K03685; EC 3.1.26.3]
  Nep1 (111004291): ribosomal RNA small subunit methyltransferase NEP1 [K14568; EC 2.1.1.260]
  110999764: ribosome biogenesis protein BMS1 homolog [K14569]
  l(1)G0020 (110997087): RNA cytidine acetyltransferase [K14521; EC 2.3.1.-]
  Rtc1 (110997183): probable RNA 3'-terminal phosphate cyclase-like protein [K11108]
  Pop1 (111003755): ribonucleases P/MRP protein subunit POP1 [K01164; EC 3.1.26.5]
  Pop4 (110998348): ribonuclease P protein subunit p29 [K03538; EC 3.1.26.5]
  Pop5 (110996857): ribonuclease P/MRP protein subunit POP5 [K03537; EC 3.1.26.5]
  Rpp25 (110996489): ribonuclease P protein subunit p25-like protein [K14525; EC 3.1.26.5]
  Tm (110994532): ribonuclease P protein subunit p20-like isoform X1 [K14527; EC 3.1.26.5]
  Rpp30 (110995199): ribonuclease P protein subunit p30 [K03539; EC 3.1.26.5]
  110997669: ribonuclease P protein subunit p40-like [K14530; EC 3.1.26.5]
  Rexo5 (110999784): RNA exonuclease 5 isoform X1 [K14570; EC 3.1.-.-]
  110992395: RNA exonuclease 1 homolog [K14570; EC 3.1.-.-]
  110992731: exonuclease GOR isoform X1 [K14570; EC 3.1.-.-]
  111001949: probable oligoribonuclease [K13288; EC 3.1.-.-]
  pcm (110997731): 5'-3' exoribonuclease 1 [K12618; EC 3.1.13.-]
  Rat1 (111003936): 5'-3' exoribonuclease 2 homolog [K12619; EC 3.1.13.-]
  Non1 (110995927): nucleolar GTP-binding protein 1 [K06943]
  Ns2 (110991772): nucleolar GTP-binding protein 2 [K14537]
  Ns1 (110993508): guanine nucleotide-binding protein-like 3 homolog [K14538]
  smid (110996923): nuclear valosin-containing protein-like [K14571]
  110995759: midasin [K14572]
  110996833: RNA-binding protein 28 [K14573]
  111003252: RNA-binding protein NOB1 isoform X1 [K11883]
  Ran (110999455): GTP-binding nuclear protein Ran [K07936]
  emb (110998436): exportin-1 [K14290]
  Nmd3 (110996470): 60S ribosomal export protein NMD3 [K07562]
  nxf2 (110996924): nuclear RNA export factor 1 [K14284]
  sbr (110992930): nuclear RNA export factor 1 [K14284]
  110992414: nuclear RNA export factor 1 [K14284]
  eIF6 (110997142): eukaryotic translation initiation factor 6 [K03264]
  Sbds (110996869): ribosome maturation protein SBDS [K14574]
  111000630: elongation factor-like GTPase 1 [K14536; EC 3.6.5.-]
  Ns3 (111002122): large subunit GTPase 1 homolog [K14539; EC 3.6.1.-]
  110996079: ATPase family protein 2 homolog [K14575]
  Ak6 (110995559): adenylate kinase isoenzyme 6 homolog [K18532; EC 2.7.4.3]
  RIOK1 (111003031): serine/threonine-protein kinase RIO1 [K07178; EC 2.7.11.1]
  RIOK2 (111003622): serine/threonine-protein kinase RIO2 [K07179; EC 2.7.11.1]
  123690408: small subunit ribosomal RNA [K01979]
  123690647: large subunit ribosomal RNA [K01982]
  123690610: large subunit ribosomal RNA [K01982]
  123690643: large subunit ribosomal RNA [K01982]
  123689315: 5S ribosomal RNA [K01981]
  123689474: small nucleolar RNA U3 [K14483]
  123689711: small nucleolar RNA U3 [K14483]
  123689427: small nucleolar RNA U3 [K14483]
  123689426: small nucleolar RNA U3 [K14483]
